Carbohydrate-active enzymes of one genome, by CAZy family (locus or protein name [GenBank protein]).
Glycoside Hydrolases (GH) in 7 proteins; GlycosylTransferases (GT) in 15 proteins; Carbohydrate Esterases (CE) in 1 proteins; Carbohydrate-Binding Modules (CBM) in 3 proteins

GH3 (1): QG455_04285 (NagZ) [WGQ24554.1]
GH23+CBM50+CBM50 (1): QG455_06475 [WGQ24958.1]
GH31 (1): QG455_06030 [WGQ24875.1]
GH102 (1): QG455_01045 [WGQ25382.1]
GH103 (1): QG455_02580 [WGQ25664.1]
GHnc (2): QG455_04130 [WGQ24524.1]; QG455_03920 (MltG) [WGQ24483.1]
GT1 (1): QG455_02935 [WGQ25730.1]
GT4 (3): QG455_01915 [WGQ25540.1]; QG455_01875 [WGQ25532.1]; QG455_01895 [WGQ25536.1]
GT9 (2): QG455_00260 (WaaC) [WGQ25228.1]; QG455_04080 [WGQ24514.1]
GT19 (1): QG455_03860 (LpxB) [WGQ24471.1]
GT28 (1): QG455_06090 (MurG) [WGQ24887.1]
GT30 (1): QG455_00265 [WGQ25229.1]
GT51 (1): QG455_07070 [WGQ25070.1]
GT104 (1): QG455_02895 (EarP) [WGQ25722.1]
GT119 (2): QG455_00780 (RodA) [WGQ25330.1]; QG455_06095 (FtsW) [WGQ24888.1]
GT121 (1): QG455_05775 [WGQ24831.1]
GTnc (1): QG455_03475 [WGQ25831.1]
CE11 (1): QG455_06060 (LpxC) [WGQ24881.1]
CBM50 (2): QG455_01480 (LysM) [WGQ25461.1]; QG455_04535 [WGQ24602.1]

Together, these records describe Taylorella equigenitalis BA-4210-1A-2017.